Peptidoglycan biosynthesis in Roseivirga pacifica

Class: Cell wall biogenesis. Proteins placed by automatic annotation (unreviewed entries).

Member: D-alanine--D-alanine ligase (EC 6.3.2.4). Genes: ddl (SAMN05216290_2890, A0A1I0QYD4)
  2 D-alanine + ATP = D-alanyl-D-alanine + ADP + phosphate + H(+) [RHEA:11224]
Member: UDP-N-acetylmuramate dehydrogenase (EC 1.3.1.98). Genes: murB (SAMN05216290_2191, A0A1I0QBP4)
  UDP-N-acetyl-alpha-D-muramate + NADP(+) = UDP-N-acetyl-3-O-(1-carboxyvinyl)-alpha-D-glucosamine + NADPH + H(+) [RHEA:12248]
Member: glutamate racemase (EC 5.1.1.3). Genes: murI (SAMN05216290_0047, A0A1I0M5Y9)
  L-glutamate = D-glutamate [RHEA:12813]
Member: UDP-N-acetylmuramoyl-L-alanine--D-glutamate ligase (EC 6.3.2.9). Genes: murD (SAMN05216290_3902, A0A1I0RNW2)
  UDP-N-acetyl-alpha-D-muramoyl-L-alanine + D-glutamate + ATP = UDP-N-acetyl-alpha-D-muramoyl-L-alanyl-D-glutamate + ADP + phosphate + H(+) [RHEA:16429]
Member: UDP-N-acetylglucosamine 1-carboxyvinyltransferase (EC 2.5.1.7). Genes: murA (SAMN05216290_3853, A0A1I0RMV0)
  phosphoenolpyruvate + UDP-N-acetyl-alpha-D-glucosamine = UDP-N-acetyl-3-O-(1-carboxyvinyl)-alpha-D-glucosamine + phosphate [RHEA:18681]
Member: UDP-N-acetylmuramate--L-alanine ligase (EC 6.3.2.8). Genes: murC (SAMN05216290_3899, A0A1I0RNR9)
  UDP-N-acetyl-alpha-D-muramate + L-alanine + ATP = UDP-N-acetyl-alpha-D-muramoyl-L-alanine + ADP + phosphate + H(+) [RHEA:23372]
Member: UDP-N-acetylmuramoyl-L-alanyl-D-glutamate--2,6-diaminopimelate ligase (EC 6.3.2.13). Genes: murE (SAMN05216290_3904, A0A1I0RNW8)
  UDP-N-acetyl-alpha-D-muramoyl-L-alanyl-D-glutamate + meso-2,6-diaminopimelate + ATP = UDP-N-acetyl-alpha-D-muramoyl-L-alanyl-gamma-D-glutamyl-meso-2,6-diaminopimelate + ADP + phosphate + H(+) [RHEA:23676]
Member: UDP-N-acetylmuramoyl-tripeptide--D-alanyl-D-alanine ligase (EC 6.3.2.10). Genes: murF (SAMN05216290_3836, A0A1I0RP75)
  D-alanyl-D-alanine + UDP-N-acetyl-alpha-D-muramoyl-L-alanyl-gamma-D-glutamyl-meso-2,6-diaminopimelate + ATP = UDP-N-acetyl-alpha-D-muramoyl-L-alanyl-gamma-D-glutamyl-meso-2,6-diaminopimeloyl-D-alanyl-D-alanine + ADP + phosphate + H(+) [RHEA:28374]
Member: phospho-N-acetylmuramoyl-pentapeptide-transferase (EC 2.7.8.13). Genes: mraY (SAMN05216290_3903, A0A1I0RNL5)
  UDP-N-acetyl-alpha-D-muramoyl-L-alanyl-gamma-D-glutamyl-meso-2,6-diaminopimeloyl-D-alanyl-D-alanine + di-trans,octa-cis-undecaprenyl phosphate = di-trans,octa-cis-undecaprenyl diphospho-N-acetyl-alpha-D-muramoyl-L-alanyl-D-glutamyl-meso-2,6-diaminopimeloyl-D-alanyl-D-alanine + UMP [RHEA:28386]
Member: undecaprenyldiphospho-muramoylpentapeptide beta-N-acetylglucosaminyltransferase (EC 2.4.1.227). Genes: murG (SAMN05216290_3900, A0A1I0RQA8)
  di-trans,octa-cis-undecaprenyl diphospho-N-acetyl-alpha-D-muramoyl-L-alanyl-D-glutamyl-meso-2,6-diaminopimeloyl-D-alanyl-D-alanine + UDP-N-acetyl-alpha-D-glucosamine = di-trans,octa-cis-undecaprenyl diphospho-[N-acetyl-alpha-D-glucosaminyl-(1->4)]-N-acetyl-alpha-D-muramoyl-L-alanyl-D-glutamyl-meso-2,6-diaminopimeloyl-D-alanyl-D-alanine + UDP + H(+) [RHEA:31227]
Other members. Genes: SAMN05216290_3270 (A0A1I0R8Q4)
